Glutathione biosynthesis in Roseovarius atlanticus

Class: Sulfur metabolism. Proteins placed by automatic annotation (unreviewed entries).

Sub-pathway: glutathione from L-cysteine and L-glutamate
Step 2 of 2: glutathione synthase (EC 6.3.2.3). Genes: gshB (XM53_10645, A0A0T5NV74)
  gamma-L-glutamyl-L-cysteine + glycine + ATP = glutathione + ADP + phosphate + H(+) [RHEA:13557]
